MapMan bin: RNA processing > ribonuclease activities > endoribonuclease (RNase Z)
Species: Lupinus albus
Database: MapMan bin assignment (PLAZA 5.0)
Identifier: 16.6.1
Parent bin: RNA processing > ribonuclease activities

Genes assigned to this bin (5):
- Lalb_Chr17g0347111
- Lalb_Chr22g0351451
- Lalb_Chr24g0396021
- Lalb_Chr17g0338371
- Lalb_Chr10g0105491
